Tyrosine metabolism - Flavobacterium endoglycinae
KEGG pathway fen00350
Organism: Flavobacterium endoglycinae (Prokaryotes > Bacteria > Bacteroidota > Flavobacterium)
Derived from the reference map by orthology, which does not show that the pathway is active here.
Class: Metabolism > Amino acid metabolism

Tyrosine degradation, tyrosine => homogentisate (module M00044, partly present)
1) L-Tyrosine <=> 3-(4-Hydroxyphenyl)pyruvate. L-Tyrosine + 2-Oxoglutarate <=> 3-(4-Hydroxyphenyl)pyruvate + L-Glutamate (R00734, EC 2.6.1.1, 2.6.1.9). Catalysed by aspartate aminotransferase: J0383_03940, J0383_06850; histidinol-phosphate aminotransferase: hisC (J0383_23135).
2) 3-(4-Hydroxyphenyl)pyruvate => Homogentisate. 3-(4-Hydroxyphenyl)pyruvate + Oxygen <=> Homogentisate + CO2 (R02521, EC 1.13.11.27). Catalysed by 4-hydroxyphenylpyruvate dioxygenase: hppD (J0383_12490).
3) Homogentisate => 4-Maleylacetoacetate. Homogentisate + Oxygen <=> 4-Maleylacetoacetate (R02519, EC 1.13.11.5). Catalysed by homogentisate 1,2-dioxygenase: J0383_12500.
4) 4-Maleylacetoacetate => 4-Fumarylacetoacetate. Reaction R03181. No gene is listed for this step.
5) 4-Fumarylacetoacetate => Acetoacetate + Fumarate. Acetoacetate + Fumarate <=> 4-Fumarylacetoacetate + H2O (R01364, EC 3.7.1.2). Catalysed by fumarylacetoacetase: fahA (J0383_01265).

Further reactions
Succinate semialdehyde => Succinate. Succinate semialdehyde + NAD+ + H2O <=> Succinate + NADH + H+ (R00713, EC 1.2.1.16). Catalysed by succinate-semialdehyde dehydrogenase / glutarate-semialdehyde dehydrogenase: J0383_19280.
Succinate semialdehyde => Succinate. Succinate semialdehyde + NADP+ + H2O <=> Succinate + NADPH + H+ (R00714, EC 1.2.1.16, 1.2.1.79). Catalysed by succinate-semialdehyde dehydrogenase / glutarate-semialdehyde dehydrogenase: J0383_19280.
